L-isoleucine biosynthesis in Haloferax elongans ATCC BAA-1513

Class: Amino-acid biosynthesis. Proteins placed by automatic annotation (unreviewed entries).

Sub-pathway: L-isoleucine from 2-oxobutanoate
Step 1 of 4: acetolactate synthase (EC 2.2.1.6). Genes: C453_09973 (M0HNR4)
  2 pyruvate + H(+) = (2S)-2-acetolactate + CO2 [RHEA:25249]
Step 2 of 4: ketol-acid reductoisomerase (NADP(+)) (EC 1.1.1.86); ketol-acid reductoisomerase [NAD(P)(+)] (EC 1.1.1.383); ketol-acid reductoisomerase (NAD(+)) (EC 1.1.1.382). Genes: ilvC (C453_09963, M0HSP1)
  (2R)-2,3-dihydroxy-3-methylbutanoate + NADP(+) = (2S)-2-acetolactate + NADPH + H(+) [RHEA:22068]
  (2R,3R)-2,3-dihydroxy-3-methylpentanoate + NADP(+) = (S)-2-ethyl-2-hydroxy-3-oxobutanoate + NADPH + H(+) [RHEA:13493]
  (2R)-2,3-dihydroxy-3-methylbutanoate + NAD(+) = (2S)-2-acetolactate + NADH + H(+) [RHEA:30627]
Step 3 of 4: dihydroxy-acid dehydratase (EC 4.2.1.9). Genes: ilvD (C453_14461, M0HFB4)
  (2R,3R)-2,3-dihydroxy-3-methylpentanoate = (S)-3-methyl-2-oxopentanoate + H2O [RHEA:27694]
  (2R)-2,3-dihydroxy-3-methylbutanoate = 3-methyl-2-oxobutanoate + H2O [RHEA:24809]
Step 4 of 4: branched-chain-amino-acid transaminase (EC 2.6.1.42). Genes: ilvE (C453_03834, M0HSI6)
  L-isoleucine + 2-oxoglutarate = (S)-3-methyl-2-oxopentanoate + L-glutamate [RHEA:24801]
  L-valine + 2-oxoglutarate = 3-methyl-2-oxobutanoate + L-glutamate [RHEA:24813]
  L-leucine + 2-oxoglutarate = 4-methyl-2-oxopentanoate + L-glutamate [RHEA:18321]

Not placed at a step:
Other members. Genes: C453_09968 (M0HNH9)
